L-valine degradation in Trichodelitschia bisporula

Class: Amino-acid degradation. Proteins placed by automatic annotation (unreviewed entries).

Member: 3-hydroxyisobutyrate dehydrogenase (EC 1.1.1.31). Genes: EJ06DRAFT_533801 (A0A6G1HKW7)
  3-hydroxy-2-methylpropanoate + NAD(+) = 2-methyl-3-oxopropanoate + NADH + H(+) [RHEA:17681]
